Organism: Halobacteroides halobius DSM 5150. Proteins placed by automatic annotation (unreviewed entries).

Sub-pathway: 7,8-dihydroneopterin triphosphate from GTP
Step 1 of 1: GTP cyclohydrolase I (EC 3.5.4.16). Genes: folE (Halha_0497, L0K628)
  GTP + H2O = 7,8-dihydroneopterin 3'-triphosphate + formate + H(+) [RHEA:17473]

Pathway: 7,8-dihydroneopterin triphosphate biosynthesis (cofactor biosynthesis) in Halobacteroides halobius DSM 5150.
